MapMan bin: Lipid metabolism > fatty acid metabolism > acetyl-CoA generation > plastidial pyruvate dehydrogenase complex > dihydrolipoamide dehydrogenase component E3
Species: Cucumis sativus
Database: MapMan bin assignment (MapMan store resource 536)
Identifier: 5.1.2.2.3
Parent bin: Lipid metabolism > fatty acid metabolism > acetyl-CoA generation > plastidial pyruvate dehydrogenase complex

Genes assigned to this bin (1):
- csav3_6g022400
